Sucrose biosynthesis

Organism: Cicer arietinum
Source: Plant Reactome R-CAR-1119465; GO: sucrose biosynthetic process (GO:0005986)

Inferred computationally, by protein orthology, from the curated rice pathway; names of forms and residue numbers follow that pathway's proteins.

Part of: Carbohydrate metabolism

Steps, following the curated links (steps without a link are placed after those that make their inputs):

Reaction 1: Phosphoglucomutase
G6P -> G1P
Location: cytosol
Enzyme or catalyst: phosphoglucomutase, phosphoglucomutase activity (EC 5.4.2.2)
Where:
  G6P = alpha-D-glucose 6-phosphate(2-)
  G1P = alpha-D-glucose 1-phosphate(2-)
  phosphoglucomutase = any of Ca_04520, Ca_10439
Follows, from another pathway: UTP--glucose-1-phosphate uridylyltransferase (in Galactose degradation II)
Leads to: step 2
Leads on, in another pathway, to: UTP--glucose-1-phosphate uridylyltransferase (in Galactose degradation II); alpha-D-glucose 6-phosphate <=> fructose-6-phosphate [cytosol] (in Cytosolic glycolysis); ADP-glucose pyrophosphorylase (AGPase) (in Starch biosynthesis); Glucose-1-phosphate adenylyltransferase (amyloplast) (in Starch biosynthesis)

Reaction 2: UTP--glucose-1-phosphate uridylyltransferase
G1P + UTP -> PPi + UDP-Glc
Location: cytosol
Where:
  UDP-Glc = UDP-alpha-D-glucose(2-)

Reaction 3: Sucrose-phosphate synthase
UDP-Glc + Fru(6)P -> UDP + sucrose-6-phosphate
Location: cytosol
Enzyme or catalyst: Ca_06708, sucrose-phosphate synthase activity (EC 2.4.1.14)
Where:
  Fru(6)P = beta-D-fructofuranose 6-phosphate(2-)
  sucrose-6-phosphate = sucrose 6(F)-phosphate
Follows, from another pathway: UTP--glucose-1-phosphate uridylyltransferase (in Galactose degradation II)
Leads to: step 4

Reaction 4: Sucrose-phosphatase
H2O + sucrose-6-phosphate -> Pi + Suc
Location: cytosol
Enzyme or catalyst: Homologues of sucrose-phosphatase (LOC_OS01G27880.1), sucrose-phosphate phosphatase activity (EC 3.1.3.24)
Where:
  Suc = sucrose
  Homologues of sucrose-phosphatase (LOC_OS01G27880.1) = any of Ca_14469, Ca_20354

Reaction 5: Sucrose synthase
Fru + UDP-Glc -> Suc + UDP
Location: cytosol
Enzyme or catalyst: sucrose synthase, sucrose synthase activity (EC 2.4.1.13)
Where:
  Fru = D-fructose
  sucrose synthase = any of Homologues of sucrose synthase (LOC_OS07G42490.1), Ca_18036
  Homologues of sucrose synthase (LOC_OS07G42490.1) = any of Ca_18331, Ca_03118
Follows, from another pathway: UDP-glucose 4-epimerase (in Galactose degradation II); UTP--glucose-1-phosphate uridylyltransferase (in Galactose degradation II)
Leads on, in another pathway, to: UTP--glucose-1-phosphate uridylyltransferase (in Galactose degradation II)

Members (8): Ca_03118, Ca_04520, Ca_06708, Ca_10439, Ca_14469, Ca_18036, Ca_18331, Ca_20354